A KEGG organism pathway
Organism: Erwinia pyri (Prokaryotes > Bacteria > Enterobacteria > Erwinia)
Projected from a reference pathway through KEGG orthologs, so not all of it need apply to this organism.

Genes
* htpG (Q3V30_16060): (GenBank) molecular chaperone HtpG [K04079]
* Q3V30_02675: tRNA-Met [K14230]
* Q3V30_04500: tRNA-Met [K14230]
* Q3V30_04505: tRNA-Met [K14230]
* Q3V30_04510: tRNA-Met [K14230]
* Q3V30_15160: tRNA-Met [K14230]
* Q3V30_15180: tRNA-Met [K14230]
* Q3V30_18420: tRNA-Ile [K14230]
* dnaK (Q3V30_17985): (GenBank) molecular chaperone DnaK [K04043]
* groL (Q3V30_18965): (GenBank) chaperonin GroEL [K04077; EC 5.6.1.7]
* Q3V30_08880: gamma-glutamylcyclotransferase [K07232; EC 4.3.2.7]
* Q3V30_21895: gamma-glutamylcyclotransferase [K07232; EC 4.3.2.7]

This pathway is Integrated stress response (ISR) signaling pathway - Erwinia pyri.
KEGG pathway epi04156
Class: Cellular Processes > Cell growth and death
